Organism: Rattus norvegicus (translated from human by orthology)

Regulation collected from pathway and interaction resources:
- Signalling regulators without a cited paper, each acts on [this gene product]: Tgfb1 [EMBRACE, Fantom5, STRING, iTALK]
- A0A0G2JSI8 regulates transcription of [this gene product] [HTRIdb; PMID 20610535]
- Foxp3 regulates transcription of [this gene product] [HTRIdb; PMID 20554955]

Target: Cd109
Identifier: D4A447